# Pentose phosphate pathway - Tritonibacter mobilis
KEGG pathway rmb00030
Organism: Tritonibacter mobilis (Prokaryotes > Bacteria > Alphaproteobacteria > Tritonibacter)
Projected from a reference pathway through KEGG orthologs, so not all of it need apply to this organism.
Class: Metabolism > Carbohydrate metabolism

[Pentose phosphate pathway, non-oxidative phase, fructose-6P => ribose-5P (module M00007, complete in this genome)]
Step 1: D-Fructose 6-phosphate + D-Glyceraldehyde 3-phosphate <=> D-Erythrose 4-phosphate + D-Xylulose 5-phosphate (R01067, EC 2.2.1.1). Catalysed by transketolase: K529_007825, K529_016630, K529_016635.
Step 2: D-Erythrose 4-phosphate + D-Fructose 6-phosphate <=> Sedoheptulose 7-phosphate + D-Glyceraldehyde 3-phosphate. Sedoheptulose 7-phosphate + D-Glyceraldehyde 3-phosphate <=> D-Erythrose 4-phosphate + D-Fructose 6-phosphate (R08575, EC 2.2.1.2). Catalysed by transaldolase: K529_011365.
Step 3: Sedoheptulose 7-phosphate + D-Glyceraldehyde 3-phosphate <=> D-Ribose 5-phosphate + D-Xylulose 5-phosphate (R01641, EC 2.2.1.1). Catalysed by transketolase: K529_007825, K529_016630, K529_016635.
Step 4: D-Xylulose 5-phosphate <=> D-Ribulose 5-phosphate. D-Ribulose 5-phosphate <=> D-Xylulose 5-phosphate (R01529, EC 5.1.3.1). Catalysed by ribulose-phosphate 3-epimerase: K529_017195.
Step 5: D-Ribulose 5-phosphate <=> D-Ribose 5-phosphate. D-Ribose 5-phosphate <=> D-Ribulose 5-phosphate (R01056, EC 5.3.1.6). Catalysed by ribose 5-phosphate isomerase B: K529_002305.

[Entner-Doudoroff pathway, glucose-6P => glyceraldehyde-3P + pyruvate (module M00008, complete in this genome)]
Step 1: beta-D-Glucose 6-phosphate => D-Glucono-1,5-lactone 6-phosphate. beta-D-Glucose 6-phosphate + NADP+ <=> D-Glucono-1,5-lactone 6-phosphate + NADPH + H+ (R02736, EC 1.1.1.363, 1.1.1.49). Catalysed by glucose-6-phosphate 1-dehydrogenase: K529_001660.
Step 2: D-Glucono-1,5-lactone 6-phosphate => 6-Phospho-D-gluconate. D-Glucono-1,5-lactone 6-phosphate + H2O <=> 6-Phospho-D-gluconate (R02035, EC 3.1.1.31). Catalysed by 6-phosphogluconolactonase: K529_006920.
Step 3: 6-Phospho-D-gluconate => 2-Dehydro-3-deoxy-6-phospho-D-gluconate. 6-Phospho-D-gluconate <=> 2-Dehydro-3-deoxy-6-phospho-D-gluconate + H2O (R02036, EC 4.2.1.12). Catalysed by phosphogluconate dehydratase: K529_001655.
Step 4: 2-Dehydro-3-deoxy-6-phospho-D-gluconate <=> D-Glyceraldehyde 3-phosphate + Pyruvate (R05605, EC 4.1.2.14). Catalysed by 2-dehydro-3-deoxyphosphogluconate aldolase / (4S)-4-hydroxy-2-oxoglutarate aldolase: K529_001650.

[Pentose phosphate pathway (Pentose phosphate cycle) (module M00004, partly present)]
Step 1: beta-D-Glucose 6-phosphate => D-Glucono-1,5-lactone 6-phosphate. Reaction R02736 (K529_001660), as in step 1 of module M00008. Alternatively: beta-D-Glucose 6-phosphate + NAD+ <=> D-Glucono-1,5-lactone 6-phosphate + NADH + H+ (R10907, EC 1.1.1.363). Catalysed by glucose-6-phosphate 1-dehydrogenase: K529_001660.
Step 2: D-Glucono-1,5-lactone 6-phosphate => 6-Phospho-D-gluconate. Reaction R02035 (K529_006920), as in step 2 of module M00008.
Step 3: 6-Phospho-D-gluconate => D-Ribulose 5-phosphate. Reaction R01528 or R10221. No gene is listed for this step.
Step 4: D-Ribulose 5-phosphate <=> D-Xylulose 5-phosphate. Reaction R01529 (K529_017195), as in step 4 of module M00007.
Step 5: From the product of step 3: D-Ribulose 5-phosphate <=> D-Ribose 5-phosphate. Reaction R01056 (K529_002305), as in step 5 of module M00007.
Step 6: D-Ribose 5-phosphate + D-Xylulose 5-phosphate <=> Sedoheptulose 7-phosphate + D-Glyceraldehyde 3-phosphate. Reaction R01641 (K529_007825, K529_016630, K529_016635), as in step 3 of module M00007.
Step 7: Sedoheptulose 7-phosphate + D-Glyceraldehyde 3-phosphate <=> D-Erythrose 4-phosphate + D-Fructose 6-phosphate. Reaction R08575 (K529_011365), as in step 2 of module M00007.
Step 8: D-Erythrose 4-phosphate + D-Xylulose 5-phosphate <=> D-Fructose 6-phosphate + D-Glyceraldehyde 3-phosphate. Reaction R01067 (K529_007825, K529_016630, K529_016635), as in step 1 of module M00007.
Step 9: D-Fructose 6-phosphate <=> alpha-D-Glucose 6-phosphate. alpha-D-Glucose 6-phosphate <=> D-Fructose 6-phosphate (R13199, EC 5.3.1.9). Catalysed by glucose-6-phosphate isomerase: K529_001665.
Step 10: alpha-D-Glucose 6-phosphate <=> beta-D-Glucose 6-phosphate (R02739, EC 5.3.1.9). Catalysed by glucose-6-phosphate isomerase: K529_001665.

[Further reactions]
  D-Fructose 1,6-bisphosphate <=> D-Glyceraldehyde 3-phosphate. D-Fructose 1,6-bisphosphate <=> Glycerone phosphate + D-Glyceraldehyde 3-phosphate (R01068, EC 4.1.2.13). Catalysed by fructose-bisphosphate aldolase, class I: K529_004185.
  D-Ribose 5-phosphate <=> 5-Phospho-alpha-D-ribose 1-diphosphate. ATP + D-Ribose 5-phosphate <=> AMP + 5-Phospho-alpha-D-ribose 1-diphosphate (R01049, EC 2.7.6.1). Catalysed by ribose-phosphate pyrophosphokinase: K529_003490.
  2-Dehydro-3-deoxy-D-gluconate => 2-Dehydro-3-deoxy-6-phospho-D-gluconate. ATP + 2-Dehydro-3-deoxy-D-gluconate <=> ADP + 2-Dehydro-3-deoxy-6-phospho-D-gluconate (R01541, EC 2.7.1.45). Catalysed by 2-dehydro-3-deoxygluconokinase: K529_013475.
  D-Fructose 1,6-bisphosphate => D-Fructose 6-phosphate. D-Fructose 1,6-bisphosphate + H2O <=> D-Fructose 6-phosphate + Orthophosphate (R00762, EC 3.1.3.11). Catalysed by fructose-1,6-bisphosphatase II / sedoheptulose-1,7-bisphosphatase: glpX (K529_003055).
  alpha-D-Glucose 6-phosphate <=> beta-D-Fructose 6-phosphate (R02740, EC 5.3.1.9). Catalysed by glucose-6-phosphate isomerase: K529_001665.
  D-Glycerate => 2-Phospho-D-glycerate. D-Glycerate + ATP <=> 2-Phospho-D-glycerate + ADP (R08572, EC 2.7.1.165). Catalysed by glycerate 2-kinase: K529_017795.
  D-Ribose <=> D-Ribose 5-phosphate. ATP + D-Ribose <=> ADP + D-Ribose 5-phosphate (R01051, EC 2.7.1.15). Catalysed by ribokinase: K529_014655.
  alpha-D-Ribose 1-phosphate <=> D-Ribose 5-phosphate (R01057, EC 5.4.2.2, 5.4.2.7). Catalysed by phosphopentomutase: K529_005690; phosphomannomutase / phosphoglucomutase: K529_010115.
  2-Deoxy-D-ribose 1-phosphate <=> 2-Deoxy-D-ribose 5-phosphate (R02749, EC 5.4.2.7). Catalysed by phosphopentomutase: K529_005690.
  2-Deoxy-D-ribose 5-phosphate <=> D-Glyceraldehyde 3-phosphate. 2-Deoxy-D-ribose 5-phosphate <=> D-Glyceraldehyde 3-phosphate + Acetaldehyde (R01066, EC 4.1.2.4). Catalysed by deoxyribose-phosphate aldolase: K529_000555.
  Deoxyribose <=> 2-Deoxy-D-ribose 5-phosphate. 2-Deoxy-D-ribose 5-phosphate + ADP <=> Deoxyribose + ATP (R02750, EC 2.7.1.15). Catalysed by ribokinase: K529_014655.
  D-Ribose 1,5-bisphosphate => 5-Phospho-alpha-D-ribose 1-diphosphate. D-Ribose 1,5-bisphosphate + ATP <=> 5-Phospho-alpha-D-ribose 1-diphosphate + ADP (R06836, EC 2.7.4.23). Catalysed by ribose 1,5-bisphosphokinase: K529_017115.

[Other genes on the map]
  K529_004270: ribose 5-phosphate isomerase

[Modules complete in this genome]
  PRPP biosynthesis, ribose-5P => PRPP (M00005)
  Pentose phosphate pathway, non-oxidative phase, fructose-6P => ribose-5P (M00007)
  Entner-Doudoroff pathway, glucose-6P => glyceraldehyde-3P + pyruvate (M00008)
